Peptidoglycan biosynthesis in Nocardioides cavernae

Class: Cell wall biogenesis. Proteins placed by automatic annotation (unreviewed entries).

Member: D-alanine--D-alanine ligase (EC 6.3.2.4). Genes: ddl (F4692_000061, A0A7Y9GZ17), ddl (F4692_001742, A0A7Y9H3P4)
  2 D-alanine + ATP = D-alanyl-D-alanine + ADP + phosphate + H(+) [RHEA:11224]
Member: UDP-N-acetylmuramate dehydrogenase (EC 1.3.1.98). Genes: murB (F4692_002121, A0A7Y9KTL1)
  UDP-N-acetyl-alpha-D-muramate + NADP(+) = UDP-N-acetyl-3-O-(1-carboxyvinyl)-alpha-D-glucosamine + NADPH + H(+) [RHEA:12248]
Member: glutamate racemase (EC 5.1.1.3). Genes: murI (F4692_000300, A0A7Y9GZH6)
  L-glutamate = D-glutamate [RHEA:12813]
Member: UDP-N-acetylmuramoyl-L-alanine--D-glutamate ligase (EC 6.3.2.9). Genes: murD (F4692_003631, A0A7Y9H5V2)
  UDP-N-acetyl-alpha-D-muramoyl-L-alanine + D-glutamate + ATP = UDP-N-acetyl-alpha-D-muramoyl-L-alanyl-D-glutamate + ADP + phosphate + H(+) [RHEA:16429]
Member: UDP-N-acetylmuramate--L-alanine ligase (EC 6.3.2.8). Genes: murC (F4692_003628, A0A7Y9H5V3)
  UDP-N-acetyl-alpha-D-muramate + L-alanine + ATP = UDP-N-acetyl-alpha-D-muramoyl-L-alanine + ADP + phosphate + H(+) [RHEA:23372]
Member: UDP-N-acetylmuramoyl-L-alanyl-D-glutamate--2,6-diaminopimelate ligase (EC 6.3.2.13). Genes: murE (F4692_003634, A0A7Y9KR86)
  UDP-N-acetyl-alpha-D-muramoyl-L-alanyl-D-glutamate + meso-2,6-diaminopimelate + ATP = UDP-N-acetyl-alpha-D-muramoyl-L-alanyl-gamma-D-glutamyl-meso-2,6-diaminopimelate + ADP + phosphate + H(+) [RHEA:23676]
Member: UDP-N-acetylmuramoyl-tripeptide--D-alanyl-D-alanine ligase (EC 6.3.2.10). Genes: murF (F4692_003633, A0A7Y9KTI0)
  D-alanyl-D-alanine + UDP-N-acetyl-alpha-D-muramoyl-L-alanyl-gamma-D-glutamyl-meso-2,6-diaminopimelate + ATP = UDP-N-acetyl-alpha-D-muramoyl-L-alanyl-gamma-D-glutamyl-meso-2,6-diaminopimeloyl-D-alanyl-D-alanine + ADP + phosphate + H(+) [RHEA:28374]
Member: phospho-N-acetylmuramoyl-pentapeptide-transferase (EC 2.7.8.13). Genes: mraY (F4692_003632, A0A7Y9H720)
  UDP-N-acetyl-alpha-D-muramoyl-L-alanyl-gamma-D-glutamyl-meso-2,6-diaminopimeloyl-D-alanyl-D-alanine + di-trans,octa-cis-undecaprenyl phosphate = di-trans,octa-cis-undecaprenyl diphospho-N-acetyl-alpha-D-muramoyl-L-alanyl-D-glutamyl-meso-2,6-diaminopimeloyl-D-alanyl-D-alanine + UMP [RHEA:28386]
Member: undecaprenyldiphospho-muramoylpentapeptide beta-N-acetylglucosaminyltransferase (EC 2.4.1.227). Genes: murG (F4692_003629, A0A7Y9H5V8)
  di-trans,octa-cis-undecaprenyl diphospho-N-acetyl-alpha-D-muramoyl-L-alanyl-D-glutamyl-meso-2,6-diaminopimeloyl-D-alanyl-D-alanine + UDP-N-acetyl-alpha-D-glucosamine = di-trans,octa-cis-undecaprenyl diphospho-[N-acetyl-alpha-D-glucosaminyl-(1->4)]-N-acetyl-alpha-D-muramoyl-L-alanyl-D-glutamyl-meso-2,6-diaminopimeloyl-D-alanyl-D-alanine + UDP + H(+) [RHEA:31227]
Other members. Genes: F4692_002066 (A0A7Y9H3F2), F4692_004041 (A0A7Y9H6M2)
